AMP biosynthesis via salvage pathway in Providencia alcalifaciens DSM 30120

Class: Purine metabolism. Proteins placed by automatic annotation (unreviewed entries).

Sub-pathway: AMP from ADP
Step 1 of 1: adenylate kinase (EC 2.7.4.3). Genes: adk (PROVALCAL_02349, B6XGB8)
  AMP + ATP = 2 ADP [RHEA:12973]

Sub-pathway: AMP from adenine
Step 1 of 1: adenine phosphoribosyltransferase (EC 2.4.2.7). Genes: apt (PROVALCAL_02354, B6XGC3)
  AMP + diphosphate = 5-phospho-alpha-D-ribose 1-diphosphate + adenine [RHEA:16609]
